AGORA2 Actinomyces graevenitzii C83, a genome-scale metabolic model of Actinomyces graevenitzii C83: subsystems with one or two reactions

Beta-alanine metabolism
1. Aminobutyraldehyde Dehydrogenase (ABUTD), EC 1.2.1.-, 1.2.1.19, 1.2.1.3
   4-Aminobutanal + H2O + NAD+ => 4-Aminobutanoate + 2 H+ + NADH  (cytosol)
   Genes: g.26676.CDS.1355
2. Aspartate 1-Decarboxylase (ASP1DC), EC 4.1.1.11, 4.1.1.15
   L-aspartate + H+ => beta-alanine + CO2  (cytosol)
   Genes: 435830.3.1467.peg

Fatty acid oxidation
1. Acetyl Coenzyme A Acp Transacylase (ACOATA), EC 2.3.1.38
   acyl carrier protein + Acetyl-CoA <=> Acetyl-ACP + CoA  (cytosol)
   Genes: g.26676.CDS.48 and unknown gene
2. Malonyl Coenzyme A-Acp Transacylase (MCOATA), EC 2.3.1.85
   acyl carrier protein + Malonyl-CoA <=> CoA + Malonyl-[acyl-carrier protein]  (cytosol)

Glutathione metabolism
1. Alanyl Aminopeptidase (Cys-Gly) (AMPTASECG), EC 3.4.11.1, 3.4.11.2, 3.4.11.23, 3.4.13.-, 3.4.13.18
   L-cysteinylglycine + H2O => L-cysteine + Glycine  (cytosol)
   Genes: (g.26676.CDS.812 or g.26676.CDS.1200) or g.26676.CDS.947 or (g.26676.CDS.274 or g.26676.CDS.779 or g.26676.CDS.535)
2. Gamma-glutamyltransferase (GGTA), EC 2.3.2.2
   L-cysteinylglycine + L-glutamate => Reduced glutathione + H2O  (cytosol)

Biotin metabolism
1. biotin-carboxyl-carrier-protein:carbon-dioxide ligase (ADP-forming) (BTNCLi)
   Holocarboxylase (biotin covalent bound to Lys residue of apoC) + ATP + Bicarbonate => ADP + Carboxybiotin-carboxyl-carrier protein + H+ + phosphate  (cytosol)
   Genes: g.26676.CDS.146 and unknown gene and g.26676.CDS.146 and unknown gene

Drug metabolism
1. Cytosine Deaminase (5-Fluorocytosine) (FCSND)
   5-Fluorocytosine + H2O + H+ => 5-Fluorouracil + Ammonium  (cytosol)
   Genes: 435830.3.1230.peg

Histidine metabolism
1. formimidoylglutamase (FGLU), EC 3.5.3.8
   N-Formimidoyl-L-glutamate + H2O + H+ => Formamide + L-glutamate  (cytosol)
   Genes: g.26676.CDS.826
2. 1-(5-phosphoribosyl)-5-[(5-phosphoribosylamino)methylideneamino)imidazole-4-carboxamide isomerase (PRMICI), EC 5.3.1.16
   1-(5-Phosphoribosyl)-5-[(5-phosphoribosylamino)methylideneamino]imidazole-4-carboxamide <=> 5-[(5-phospho-1-deoxyribulos-1-ylamino)methylideneamino]-1-(5-phosphoribosyl)imidazole-4-carboxamide  (cytosol)
   Genes: 435830.3.132_6.peg

Nucleotide sugar metabolism
1. Glucose-1-Phosphate Thymidylyltransferase (G1PTT), EC 2.7.7.24
   dTTP + D-Glucose 1-phosphate + H+ => dTDP-glucose(2-) + Diphosphate  (cytosol)
   Genes: g.26676.CDS.616
2. DTDPglucose 4, 6-Dehydratase (TDPGDH), EC 4.2.1.46
   dTDP-glucose(2-) => dTDP-4-dehydro-6-deoxy-alpha-D-glucose(2-) + H2O  (cytosol)
   Genes: g.26676.CDS.722

Heparan sulfate degradation
1. B-galactosidase (Lactulose) (GALASE_LACTL)
   H2O + Lactulose => D-Fructose + D-Galactose  (cytosol)
   Genes: 435830.3.1351_16.peg

Ascorbate and aldarate metabolism
1. galactarate dehydratase (GALCTD), EC 4.2.1.42
   D-Galactarate => 5-Dehydro-4-deoxy-D-glucarate + H2O  (cytosol)
   Genes: g.26676.CDS.722

tRNA Charging
1. glutamyl-tRNA reductase (GLUTRR), EC 1.2.1.70
   L-Glutamyl-tRNA(Glu) + H+ + NADPH => L-Glutamate 1-semialdehyde + NADP+ + tRNA (Glu)  (cytosol)
   Genes: g.26676.CDS.1497
2. Glutamyl-tRNA synthetase (GLUTRS), EC 6.1.1.17
   ATP + L-glutamate + tRNA (Glu) => AMP + L-Glutamyl-tRNA(Glu) + Diphosphate  (cytosol)
   Genes: g.26676.CDS.278

Tetrahydrobiopterin metabolism
1. GTP Cyclohydrolase I (GTPCI), EC 3.5.4.16
   GTP + H2O => 7,8-dihydroneopterin 3-triphosphate(4-) + Formate + H+  (cytosol)
   Genes: 435830.3.1453_1.peg

Selenoamino acid metabolism
1. Cystathionine Gamma-Lyase (HMR_7137), EC 4.4.1.1
   H2O + selenomethionine <=> 2-Oxobutanoate + Methaneselenol + Ammonium  (cytosol)
   Genes: 435830.3.1161.peg

Squalene and cholesterol synthesis
1. Isopentenyl-Diphosphate D-Isomerase (IPDDI), EC 5.3.3.2
   Isopentenyl diphosphate <=> Dimethylallyl diphosphate  (cytosol)
   Genes: g.26676.CDS.1062
2. Mevalonate Kinase (ATP) Cytosol (MEVK1c)
   ATP + (R)-mevalonate => (R)-5-phosphonatomevalonate(3-) + ADP + H+  (cytosol)
   Genes: g.26676.CDS.766

Lipopolysaccharide biosynthesis
1. 3-deoxy-manno-octulosonate cytidylyltransferase (KDOCT2), EC 2.7.7.38
   CTP + 3-Deoxy-D-manno-2-octulosonate => CMP-3-deoxy-D-manno-octulosonate + Diphosphate  (cytosol)
   Genes: g.26676.CDS.401
2. dTDP-4-dehydrorhamnose reductase, reversible (TDPDRRr), EC 1.1.1.133
   dTDP-4-dehydro-6-deoxy-L-mannose(2-) + H+ + NADPH <=> dTDP-L-rhamnose + NADP+  (cytosol)
   Genes: g.26676.CDS.459 or g.26676.CDS.459

Nitrogen metabolism
1. Cytochrome cd1 nitrite reductase (EC:1.7.2.1) (NIR)
   Ferricytochrome c + H2O + Nitric oxide <=> Ferrocytochrome C + 2 H+ + Nitrite  (cytosol)
   Genes: 435830.3.746_43.peg

Glyoxylate and dicarboxylate metabolism
1. Phosphoglycolate Phosphatase (PGLYCP), EC 3.1.3.18
   2-phosphonatoglycolate(3-) + H2O => glycolate + phosphate  (cytosol)
   Genes: g.26676.CDS.135

Oxidative phosphorylation
1. Inorganic Diphosphatase (PPA), EC 3.6.1.1
   H2O + Diphosphate => H+ + 2 phosphate  (cytosol)
   Genes: g.26676.CDS.1678

Plant polysaccharide degradation
1. raffinose hydrolyzing enzyme (RAFH), EC 3.2.1.26
   H2O + Raffinose => D-Fructose + Melibiose  (cytosol)
   Genes: g.26676.CDS.798

Vitamin A metabolism
1. Retinol Dehydrogenase (All-Trans) (RDH1), EC 1.1.1.1, 1.1.1.105
   NAD+ + All-trans-Retinol <=> H+ + NADH + All-trans-Retinal  (cytosol)
   Genes: g.26676.CDS.1261

ROS detoxification
1. Superoxide Dismutase (SPODM), EC 1.15.1.1
   2 H+ + 2 superoxide => Hydrogen peroxide + O2  (cytosol)
   Genes: g.26676.CDS.373

Others
1. Peptide-methionine thioredoxin-disulfide S-oxidoreductase (TRDOXOX)
   H2O + Peptide-L-methionine + Oxidized thioredoxin <=> Peptide-L-methionine (R)-S-oxide + Reduced thioredoxin  (cytosol)
   Genes: g.26676.CDS.1621

Sulfur metabolism
1. Thioredoxin reductase (EC 1.8.1.9) (TRDRr)
   H+ + NADPH + Oxidized thioredoxin <=> NADP+ + Reduced thioredoxin  (cytosol)
   Genes: g.26676.CDS.1482
2. Thiosulfate thiol sulfurtransferase (TSULST)
   2 Reduced glutathione + thiosulfate(2-) <=> Oxidized glutathione + Hydrogen sulfide + Sulfite  (cytosol)
   Genes: g.26676.CDS.74

Unassigned
1. ATP:(R)-Glycerate 3-Phosphotransferase Ec:2.7.1.31 (r0339)
   ATP + D-glycerate => 3-Phospho-D-glycerate + ADP + H+  (cytosol)
   Genes: g.26676.CDS.58

CoA catabolism
1. ATP:Pantothenate 4-Phosphotransferase (r0679), EC 2.7.1.33
   N-[(R)-pantothenoyl]-L-cysteinate + ATP <=> N-((R)-4-Phosphopantothenoyl)-L-cysteine + ADP + H+  (cytosol)
   Genes: g.26676.CDS.1677

Bile acid synthesis
1. Alcohol Dehydrogenase Bile Acid Biosynthesis (r0739)
   NAD+ + 5beta-cholestane-3alpha,7alpha,26-triol <=> H+ + NADH + 3alpha,7alpha-dihydroxy-5beta-cholestan-26-al  (cytosol)
   Genes: g.26676.CDS.1261